# mRNA surveillance pathway - Lycium barbarum (goji berry)
KEGG pathway lbb03015
Organism: Lycium barbarum (goji berry) (Eukaryotes > Plants > Eudicots > Nightshade family)
The steps and any description are KEGG's general ones. This genome's genes are matched to them by orthology.
Class: Genetic Information Processing > Translation

Interactions and regulation (reference wiring, genes placed by orthology)
- Key: -> activation, -| inhibition, => induced expression, =| repressed expression, --- binding, -+- dissociation, ..> indirect effect, -/- lost interaction, ... state change.
- 132627445 [NCBP1] --- 132621624 [NCBP2]/132626892 [NCBP2]
- 132631887 [NUDT21]/132618611 [NUDT21]/132626240 [NUDT21] --- 132617768 [CPSF6_7]/132641197 [CPSF6_7]
- 132626323 [CLP1] --- 132629906 [PCF11]/132604174 [PCF11]/132607168 [PCF11]
- the complex of 132628730 [CPSF3]/132615836 [CPSF3]/132615837 [CPSF3] + 132631921 [CPSF2] + 132631768 [CPSF1] + 132625152 [CPSF4]/132645327 [CPSF4] --- the complex of 132635775 [PFS2] + 132616879 [WDR82]/132621919 [WDR82] + 132631172 [MPE1]/132644208 [MPE1] + 132645978 [PPP1C] group (132645978 [PPP1C], 132640138 [PPP1C], 132605823 [PPP1C], 132605840 [PPP1C], 132643040 [PPP1C], 132609103 [PPP1C]) + 132632345 [SSU72]
- 132630785 [SYMPK]/132627680 [SYMPK] --- the complex of 132603520 [CSTF1] + 132632626 [CSTF2] + 132606521 [CSTF3]
- 132610022 [MSI] group (132610022 [MSI], 132610549 [MSI], 132613630 [MSI], 132614901 [MSI], 132620327 [MSI], 132620486 [MSI], 132621087 [MSI], 132636308 [MSI], 132636688 [MSI], 132624301 [MSI], 132627745 [MSI], 132627986 [MSI]) --- 132629959 [PABPC] group (132629959 [PABPC], 132631050 [PABPC], 132599022 [PABPC], 132636151 [PABPC], 132604088 [PABPC], 132606930 [PABPC], 132627397 [PABPC])
- 132613662 [ETF1] group (132613662 [ETF1], 132602897 [ETF1], 132637044 [ETF1], 132640117 [ETF1]) --- the complex of 132615373 [UPF2] + 132598631 [UPF3]
- the complex of 132615373 [UPF2] + 132598631 [UPF3] --- 132633232 [ERF3]/132599890 [ERF3]
- 132633232 [ERF3]/132599890 [ERF3] --- 132629959 [PABPC] group
- 132599114 [SMG1] --- 132613510 [PPP2C] group (132613510 [PPP2C], 132641450 [PPP2C], 132626053 [PPP2C], 132626070 [PPP2C], 132626416 [PPP2C], 132645082 [PPP2C], 132613660 [PPP2R1], 132599989 [PPP2R1], 132641799 [PPP2R1], 132645676 [PPP2R2], 132633450 [PPP2R2], 132601443 [PPP2R2], 132603710 [PPP2R2], 132616219 [PPP2R3], 132640145 [PPP2R3], 132626840 [PPP2R3], 132629984 [PPP2R5], 132617104 [PPP2R5], 132619334 [PPP2R5], 132621389 [PPP2R5], 132636767 [PPP2R5], 132640076 [PPP2R5], 132625158 [PPP2R5], 132641227 [PPP2R5], 132607130 [PPP2R5], 132643807 [PPP2R5], 132644752 [PPP2R5]); 132636080 [SMG7]/132607350 [SMG7]
- 132633261 [HBS1] --- 132614354 [PELO]/132608295 [PELO]

Genes
- 132627445: nuclear cap-binding protein subunit 1 [K12882]
- 132621624: nuclear cap-binding protein subunit 2-like isoform X1 [K12883]
- 132626892: nuclear cap-binding protein subunit 2-like [K12883]
- 132598631: regulator of nonsense transcripts UPF3 [K14328]
- 132627105: RNA-binding protein Y14A-like [K12876]
- 132644031: RNA-binding protein Y14A-like [K12876]
- 132611087: protein mago nashi homolog [K12877]
- 132638562: protein mago nashi homolog isoform X1 [K12877]
- 132613923: eukaryotic initiation factor 4A-3 [K13025; EC 5.6.2.7]
- 132640622: histone deacetylase complex subunit SAP18 [K14324]
- 132598736: uncharacterized protein LOC132598736 [K13114]
- 132627470: uncharacterized protein LOC132627470 isoform X1 [K12875]
- 132627471: uncharacterized protein LOC132627471 [K12875]
- 132627484: serine/arginine-rich splicing factor SR45 isoform X1 [K14325]
- 132613677: THO complex subunit 4D-like isoform X1 [K12881]
- 132616185: THO complex subunit 4D-like [K12881]
- 132606119: THO complex subunit 4A-like [K12881]
- 132606865: THO complex subunit 4A-like [K12881]
- 132643535: THO complex subunit 4B [K12881]
- 132606928: DEAD-box ATP-dependent RNA helicase 38 [K18655; EC 5.6.2.7]
- 132641178: mRNA export factor GLE1 isoform X1 [K18723]
- 132636226: DEAD-box ATP-dependent RNA helicase 15 [K12812; EC 5.6.2.7]
- 132639934: DEAD-box ATP-dependent RNA helicase 15-like [K12812; EC 5.6.2.7]
- 132598725: partner of Y14 and mago isoform X1 [K14294]
- 132631567: uncharacterized protein LOC132631567 isoform X1 [K13171]
- 132630775: mRNA cap guanine-N7 methyltransferase 1-like isoform X1 [K00565; EC 2.1.1.56]
- 132614730: mRNA cap guanine-N7 methyltransferase 2 isoform X1 [K00565; EC 2.1.1.56]
- 132633160: mRNA cap guanine-N7 methyltransferase 1-like [K00565; EC 2.1.1.56]
- 132605783: transcription initiation factor TFIID subunit 15b-like isoform X1 [K13098]
- 132606432: transcription initiation factor TFIID subunit 15b [K13098]
- 132611153: polyadenylate-binding protein 1 isoform X1 [K14396]
- 132640522: polyadenylate-binding protein 2-like [K14396]
- 132606426: polyadenylate-binding protein 2-like isoform X1 [K14396]
- 132625732: polyadenylate-binding protein 2-like isoform X1 [K14396]
- 132631887: pre-mRNA cleavage factor Im 25 kDa subunit 2 [K14397]
- 132618611: pre-mRNA cleavage factor Im 25 kDa subunit 1 [K14397]
- 132626240: pre-mRNA cleavage factor Im 25 kDa subunit 2-like isoform X1 [K14397]
- 132617768: uncharacterized protein LOC132617768 [K14398]
- 132641197: uncharacterized protein LOC132641197 [K14398]
- 132645829: nuclear poly(A) polymerase 4-like isoform X1 [K14376; EC 2.7.7.19]
- 132602677: nuclear poly(A) polymerase 3 [K14376; EC 2.7.7.19]
- 132635844: nuclear poly(A) polymerase 4-like isoform X1 [K14376; EC 2.7.7.19]
- 132604219: nuclear poly(A) polymerase 4 isoform X1 [K14376; EC 2.7.7.19]
- 132641679: nuclear poly(A) polymerase 1 [K14376; EC 2.7.7.19]
- 132626743: nuclear poly(A) polymerase 3-like [K14376; EC 2.7.7.19]
- 132626323: protein CLP1 homolog [K14399; EC 2.7.1.78]
- 132629906: polyadenylation and cleavage factor homolog 4-like isoform X1 [K14400]
- 132604174: polyadenylation and cleavage factor homolog 4 [K14400]
- 132607168: uncharacterized protein LOC132607168 [K14400]
- 132631768: cleavage and polyadenylation specificity factor subunit 1 isoform X1 [K14401]
- 132631921: cleavage and polyadenylation specificity factor subunit 2 [K14402]
- 132628730: cleavage and polyadenylation specificity factor subunit 3-I-like [K14403; EC 3.1.27.-]
- 132615836: cleavage and polyadenylation specificity factor subunit 3-I-like [K14403; EC 3.1.27.-]
- 132615837: cleavage and polyadenylation specificity factor subunit 3-I-like [K14403; EC 3.1.27.-]
- 132625152: 30-kDa cleavage and polyadenylation specificity factor 30 [K14404]
- 132645327: uncharacterized protein LOC132645327 [K14404]
- 132631172: E3 ubiquitin ligase PARAQUAT TOLERANCE 3-like [K15541]
- 132644208: E3 ubiquitin ligase PQT3-like [K15541]
- 132635775: flowering time control protein FY [K15542]
- 132616879: protein ANTHESIS POMOTING FACTOR 1 isoform X1 [K14962]
- 132621919: protein ANTHESIS POMOTING FACTOR 1-like isoform X1 [K14962]
- 132645978: serine/threonine-protein phosphatase PP1 isozyme 9 [K06269; EC 3.1.3.16]
- 132640138: serine/threonine-protein phosphatase PP1-like isoform X1 [K06269; EC 3.1.3.16]
- 132605823: serine/threonine-protein phosphatase PP1 isozyme 2 [K06269; EC 3.1.3.16]
- 132605840: serine/threonine-protein phosphatase PP1 isozyme 1 isoform X1 [K06269; EC 3.1.3.16]
- 132643040: serine/threonine-protein phosphatase PP1 isozyme 2-like [K06269; EC 3.1.3.16]
- 132609103: serine/threonine-protein phosphatase PP1-like isoform X1 [K06269; EC 3.1.3.16]
- 132632345: uncharacterized protein LOC132632345 [K15544; EC 3.1.3.16]
- 132603520: cleavage stimulation factor subunit 50 isoform X1 [K14406]
- 132632626: cleavage stimulating factor 64 isoform X1 [K14407]
- 132606521: cleavage stimulation factor subunit 77 isoform X1 [K14408]
- 132630785: uncharacterized protein LOC132630785 [K06100]
- 132627680: uncharacterized protein LOC132627680 isoform X1 [K06100]
- 132610022: heterogeneous nuclear ribonucleoprotein 1-like [K14411]
- 132610549: heterogeneous nuclear ribonucleoprotein 1-like [K14411]
- 132613630: heterogeneous nuclear ribonucleoprotein 1-like [K14411]
- 132614901: heterogeneous nuclear ribonucleoprotein 1-like [K14411]
- 132620327: heterogeneous nuclear ribonucleoprotein 1 [K14411]
- 132620486: heterogeneous nuclear ribonucleoprotein 1-like isoform X1 [K14411]
- 132621087: uncharacterized protein LOC132621087 isoform X1 [K14411]
- 132636308: heterogeneous nuclear ribonucleoprotein 1 [K14411]
- 132636688: heterogeneous nuclear ribonucleoprotein 1-like [K14411]
- 132624301: uncharacterized protein LOC132624301 [K14411]
- 132627745: RNA-binding protein 1-like [K14411]
- 132627986: heterogeneous nuclear ribonucleoprotein 1-like [K14411]
- 132629959: polyadenylate-binding protein 7-like [K13126]
- 132631050: polyadenylate-binding protein 2-like [K13126]
- 132599022: polyadenylate-binding protein 8-like [K13126]
- 132636151: polyadenylate-binding protein 8-like [K13126]
- 132604088: polyadenylate-binding protein 2-like isoform X1 [K13126]
- 132606930: polyadenylate-binding protein 7-like isoform X1 [K13126]
- 132627397: polyadenylate-binding protein 5-like [K13126]
- 132613662: eukaryotic peptide chain release factor subunit 1-3-like [K03265]
- 132602897: eukaryotic peptide chain release factor subunit 1-3-like [K03265]
- 132637044: eukaryotic peptide chain release factor subunit 1-3 [K03265]
- 132640117: eukaryotic peptide chain release factor subunit 1-3-like [K03265]
- 132633232: uncharacterized protein LOC132633232 isoform X1 [K03267]
- 132599890: uncharacterized protein LOC132599890 isoform X1 [K03267]
- 132615373: regulator of nonsense transcripts UPF2 [K14327]
- 132599114: uncharacterized protein LOC132599114 isoform X1 [K08873; EC 2.7.11.1]
- 132636080: nonsense-mediated mRNA decay factor SMG7-like [K14409]
- 132607350: nonsense-mediated mRNA decay factor SMG7-like [K14409]
- 132613510: serine/threonine-protein phosphatase PP2A-2 catalytic subunit-like [K04382; EC 3.1.3.16]
- 132641450: serine/threonine-protein phosphatase PP2A-2 catalytic subunit-like [K04382; EC 3.1.3.16]
- 132626053: serine/threonine-protein phosphatase PP2A catalytic subunit-like [K04382; EC 3.1.3.16]
- 132626070: serine/threonine-protein phosphatase PP2A-2 catalytic subunit [K04382; EC 3.1.3.16]
- 132626416: serine/threonine-protein phosphatase PP2A catalytic subunit [K04382; EC 3.1.3.16]
- 132645082: serine/threonine-protein phosphatase PP2A-5 catalytic subunit [K04382; EC 3.1.3.16]
- 132613660: serine/threonine-protein phosphatase 2A 65 kDa regulatory subunit A beta isoform-like [K03456]
- 132599989: serine/threonine-protein phosphatase 2A 65 kDa regulatory subunit A beta isoform-like [K03456]
- 132641799: serine/threonine-protein phosphatase 2A 65 kDa regulatory subunit A beta isoform [K03456]
- 132645676: serine/threonine protein phosphatase 2A 55 kDa regulatory subunit B beta isoform-like isoform X1 [K04354]
- 132633450: serine/threonine protein phosphatase 2A 55 kDa regulatory subunit B beta isoform-like isoform X1 [K04354]
- 132601443: serine/threonine protein phosphatase 2A 55 kDa regulatory subunit B beta isoform-like isoform X1 [K04354]
- 132603710: serine/threonine protein phosphatase 2A 55 kDa regulatory subunit B beta isoform-like isoform X1 [K04354]
- 132616219: serine/threonine protein phosphatase 2A regulatory subunit B''beta-like isoform X1 [K11583]
- 132640145: serine/threonine protein phosphatase 2A regulatory subunit B''beta-like isoform X1 [K11583]
- 132626840: probable serine/threonine-protein phosphatase 2A regulatory subunit B'' subunit TON2 [K11583]
- 132629984: serine/threonine protein phosphatase 2A 57 kDa regulatory subunit B' beta isoform-like [K11584]
- 132617104: serine/threonine protein phosphatase 2A 57 kDa regulatory subunit B' theta isoform-like [K11584]
- 132619334: serine/threonine protein phosphatase 2A 59 kDa regulatory subunit B' gamma isoform-like isoform X1 [K11584]
- 132621389: serine/threonine protein phosphatase 2A 57 kDa regulatory subunit B' theta isoform-like [K11584]
- 132636767: serine/threonine protein phosphatase 2A 57 kDa regulatory subunit B' kappa isoform-like [K11584]
- 132640076: serine/threonine protein phosphatase 2A 57 kDa regulatory subunit B' beta isoform-like [K11584]
- 132625158: serine/threonine protein phosphatase 2A 57 kDa regulatory subunit B' theta isoform-like isoform X1 [K11584]
- 132641227: serine/threonine protein phosphatase 2A 57 kDa regulatory subunit B' theta isoform-like [K11584]
- 132607130: serine/threonine protein phosphatase 2A 57 kDa regulatory subunit B' beta isoform-like [K11584]
- 132643807: serine/threonine protein phosphatase 2A 57 kDa regulatory subunit B' kappa isoform [K11584]
- 132644752: serine/threonine protein phosphatase 2A 57 kDa regulatory subunit B' beta isoform-like [K11584]
- 132633261: uncharacterized protein LOC132633261 isoform X1 [K14416]
- 132614354: protein PELOTA 1 [K06965]
- 132608295: protein PELOTA 1-like [K06965]
